D-glucarate degradation in Agrobacterium bohemicum

Class: Carbohydrate acid metabolism. Proteins placed by automatic annotation (unreviewed entries).

Sub-pathway: 2,5-dioxopentanoate from D-glucarate
Step 2 of 2: 5-dehydro-4-deoxyglucarate dehydratase (EC 4.2.1.41). Genes: ATO67_18705 (A0A135P8G3)
  5-dehydro-4-deoxy-D-glucarate + H(+) = 2,5-dioxopentanoate + CO2 + H2O [RHEA:24608]
